Organism: Mangrovimonas spongiae. Proteins placed by automatic annotation (unreviewed entries).

Sub-pathway: L-cysteine from L-serine
Step 1 of 2: serine O-acetyltransferase (EC 2.3.1.30). Genes: EJA19_08470 (A0A3R9ME46)
  L-serine + acetyl-CoA = O-acetyl-L-serine + CoA [RHEA:24560]
Step 2 of 2: cysteine synthase (EC 2.5.1.47). Genes: cysM (EJA19_08475, A0A3R9PJV5)
  O-acetyl-L-serine + hydrogen sulfide = L-cysteine + acetate [RHEA:14829]

Pathway: L-cysteine biosynthesis (amino-acid biosynthesis) in Mangrovimonas spongiae.
